Propanoate metabolism in Exiguobacterium aurantiacum DSM 6208
Subsystem of AGORA2 Exiguobacterium aurantiacum DSM 6208, a genome-scale metabolic model of Exiguobacterium aurantiacum DSM 6208, version 2.01. It holds 9 reactions and 10 genes.

- 2-Hydroxybutyrate + NAD+ ⇌ 2-Oxobutanoate + H+ + NADH in the cytosol. 2-Hydroxybutyrate:NAD+ Oxidoreductase (EC 1.1.1.27), encoded by g.241173.CDS.1015 or g.241173.CDS.1082.
- 2-Oxobutanoate + CoA → Formate + Propanoyl-CoA in the cytosol. 2-Oxobutanoate formate lyase (EC 2.3.1.54), encoded by g.241173.CDS.2503.
- phosphate + Propanoyl-CoA → CoA + Propanoyl phosphate in the cytosol. Phosphate acetyltransferase (EC 2.3.1.8), encoded by g.241173.CDS.642.
- ADP + Propanoyl phosphate ⇌ ATP + Propionate in the cytosol. Propionate kinase (EC 2.7.2.1), encoded by g.241173.CDS.932.
- ATP + CoA + Propionate → ADP + phosphate + Propanoyl-CoA in the cytosol. Acetate Coenzyme A Ligase (ADP-Forming) (EC 6.2.1.13), encoded by unknown gene and g.241173.CDS.1429.
- (S)-methylmalonyl-CoA(5-) + Pyruvate ⇌ Oxaloacetate + Propanoyl-CoA in the cytosol. S 2 Methyl 3 oxopropanoyl CoA pyruvate carboxyltransferase, encoded by g.241173.CDS.2496.
- Malonyl-CoA + Pyruvate ⇌ Acetyl-CoA + Oxaloacetate in the cytosol. Malonyl CoA pyruvate carboxytransferase, encoded by g.241173.CDS.2496.
- Acetoacetate + ATP + CoA → Acetoacetyl-CoA + AMP + Diphosphate in the cytosol. Acetoacetyl Coenzyme A:Acetate Coa-Transferase (EC 6.2.1.16), encoded by unknown gene and (g.241173.CDS.1952 or g.241173.CDS.1989).
- CoA + 3-oxopropanoate + NADP+ ⇌ H+ + Malonyl-CoA + NADPH in the cytosol. 3-Oxopropanoate:NADP+ oxidoreductase (decarboxylating, CoA-acetylating), encoded by g.241173.CDS.2507.